(S)-3-hydroxy-3-methylglutaryl-CoA degradation in Paraburkholderia sartisoli

Class: Metabolic intermediate metabolism. Proteins placed by automatic annotation (unreviewed entries).

Sub-pathway: acetoacetate from (S)-3-hydroxy-3-methylglutaryl-CoA
Step 1 of 1: hydroxymethylglutaryl-CoA lyase (EC 4.1.3.4). Genes: SAMN05192564_10195 (A0A1H3XZE0)
  (3S)-3-hydroxy-3-methylglutaryl-CoA = acetoacetate + acetyl-CoA [RHEA:24404]
